Pathway: Fructose and mannose metabolism - Bacillus spizizenii T30
KEGG pathway bit00051
Organism: Bacillus spizizenii T30 (Prokaryotes > Bacteria > Bacilli > Bacillus)
Derived from the reference map by orthology, which does not show that the pathway is active here.
Class: Metabolism > Carbohydrate metabolism

Reactions
- D-Fructose 6-phosphate <=> D-Mannose 6-phosphate. D-Mannose 6-phosphate <=> D-Fructose 6-phosphate (R00772, EC 5.3.1.8). Catalysed by mannose-6-phosphate isomerase: BIS30_07560, BIS30_13530, BIS30_16725.
- D-Fructose => D-Fructose 6-phosphate. ATP + D-Fructose <=> ADP + D-Fructose 6-phosphate (R00760, EC 2.7.1.4). Catalysed by fructokinase: BIS30_13525, BIS30_13670.
- D-Fructose 6-phosphate => D-Fructose 1,6-bisphosphate. ATP + D-Fructose 6-phosphate <=> ADP + D-Fructose 1,6-bisphosphate (R00756, EC 2.7.1.11). Catalysed by 6-phosphofructokinase 1: BIS30_04030.
- D-Fructose 1,6-bisphosphate => D-Fructose 6-phosphate. D-Fructose 1,6-bisphosphate + H2O <=> D-Fructose 6-phosphate + Orthophosphate (R00762, EC 3.1.3.11). Catalysed by fructose-1,6-bisphosphatase II: glpX (BIS30_08270); fructose-1,6-bisphosphatase III: BIS30_09925.
- D-Fructose 1,6-bisphosphate <=> D-Glyceraldehyde 3-phosphate. D-Fructose 1,6-bisphosphate <=> Glycerone phosphate + D-Glyceraldehyde 3-phosphate (R01068, EC 4.1.2.13). Catalysed by fructose-bisphosphate aldolase, class II: BIS30_08285.
- D-Glyceraldehyde 3-phosphate <=> Glycerone phosphate (R01015, EC 5.3.1.1). Catalysed by triosephosphate isomerase (TIM): tpiA (BIS30_06625).
- D-Fructose 1-phosphate <=> Glycerone phosphate + D-Glyceraldehyde (R02568, EC 4.1.2.13). Catalysed by fructose-bisphosphate aldolase, class II: BIS30_08285.
- D-Fructose 1-phosphate => D-Fructose 1,6-bisphosphate. ATP + D-Fructose 1-phosphate <=> ADP + D-Fructose 1,6-bisphosphate (R13203, EC 2.7.1.56). Catalysed by 1-phosphofructokinase: BIS30_17995.
- D-Fructose => D-Fructose 1-phosphate. Protein N(pi)-phospho-L-histidine + D-Fructose <=> Protein histidine + D-Fructose 1-phosphate (R03232, EC 2.7.1.202). Catalysed by fructose PTS system EIIBC or EIIC component: BIS30_18000; fructose PTS system EIID component: BIS30_02885; fructose PTS system EIIA component: BIS30_02900; fructose PTS system EIIB component: BIS30_02895; fructose PTS system EIIC component: BIS30_02890.
- D-Mannose => D-Mannose 6-phosphate. Protein N(pi)-phospho-L-histidine + D-Mannose <=> Protein histidine + D-Mannose 6-phosphate (R02630, EC 2.7.1.191). Catalysed by mannose PTS system EIIBCA component: BIS30_16720.
- 1,4-beta-D-Mannan => D-Mannose. 1,4-beta-D-Mannan + (n-1) H2O <=> n D-Mannose (R01332, EC 3.2.1.78). Catalysed by mannan endo-1,4-beta-mannosidase: BIS30_13535.
- Fructan => D-Fructose. Fructan(n+1) + H2O <=> D-Fructose + Fructan(n) (R00879, EC 3.2.1.80). Catalysed by fructan beta-fructosidase: BIS30_02880.
- L-Rhamnose <=> L-Rhamnulose (R02437, EC 5.3.1.14). Catalysed by L-rhamnose isomerase: BIS30_05110.
- L-Rhamnulose => L-Rhamnulose 1-phosphate. ATP + L-Rhamnulose <=> ADP + L-Rhamnulose 1-phosphate (R03014, EC 2.7.1.5). Catalysed by rhamnulokinase: BIS30_05120.
- D-Sorbitol <=> D-Fructose. D-Sorbitol + NAD+ <=> D-Fructose + NADH + H+ (R00875, EC 1.1.1.14). Catalysed by L-iditol 2-dehydrogenase: BIS30_13660.
- alpha-D-Glucose <=> D-Fructose (R00878, EC 5.3.1.5). Catalysed by xylose isomerase: BIS30_19650.
- D-Allose 6-phosphate <=> D-Allulose 6-phosphate (R09030, EC 5.3.1.6). Catalysed by ribose 5-phosphate isomerase B: BIS30_08180.
- D-Mannitol 1-phosphate <=> D-Fructose 6-phosphate. D-Mannitol 1-phosphate + NAD+ <=> D-Fructose 6-phosphate + NADH + H+ (R00758, EC 1.1.1.17). Catalysed by mannitol-1-phosphate 5-dehydrogenase: BIS30_12580.
- Mannitol => D-Mannitol 1-phosphate. Protein N(pi)-phospho-L-histidine + Mannitol <=> Protein histidine + D-Mannitol 1-phosphate (R02704, EC 2.7.1.197). Catalysed by mannitol PTS system EIIA component: BIS30_12575; mannitol PTS system EIICBA or EIICB component: BIS30_12570.

Compounds on the reference map, across all species
D-Fructose 6-phosphate; D-Fructose; GDP-mannose; Glycerone phosphate; D-Glyceraldehyde 3-phosphate; D-Mannose; (S)-Lactate; L-Sorbose; alpha-D-Glucose; D-Mannose 6-phosphate; GDP-L-fucose; D-Fructose 1,6-bisphosphate; Mannitol; (S)-Lactaldehyde; Mannan; L-Rhamnose; D-Glyceraldehyde; D-Mannose 1-phosphate; D-Mannitol 1-phosphate; beta-D-Fructose 2,6-bisphosphate; D-Sorbitol; L-Rhamnulose; GDP-D-mannuronate; L-Fucose; D-Fructose 1-phosphate; Sorbitol 6-phosphate; L-Fuculose 1-phosphate; L-Rhamnulose 1-phosphate; GDP-4-dehydro-6-deoxy-D-mannose; Fructan; D-Allose; L-Fuconate; L-Fuculose; (Alginate)n; L-Rhamnonate; L-Rhamnofuranose; 1,4-beta-D-Mannan; Sorbose 1-phosphate; D-Allose 6-phosphate; GDP-6-deoxy-D-talose; L-Fucose 1-phosphate; L-Rhamnono-1,4-lactone; GDP-6-deoxy-D-mannose; beta-D-Fructose 2-phosphate; 2-Dehydro-3-deoxy-L-fuconate; 2-Dehydro-3-deoxy-L-rhamnonate; (beta-D-Mannuronate)n; Oligouronide with 4-deoxy-alpha-L-erythro-hex-4-enopyranuronosyl group; ADP-mannose; 2-(alpha-D-Mannosyl)-3-phosphoglycerate; 2-O-(alpha-D-Mannosyl)-D-glycerate; L-Fucono-1,5-lactone; D-Allulose 6-phosphate; 2,4-Diketo-3-deoxy-L-fuconate; beta-L-Fucopyranose

Related pathways
- Glycolysis / Gluconeogenesis; Galactose metabolism; Ascorbate and aldarate metabolism; Amino sugar and nucleotide sugar metabolism; Pyruvate metabolism
